Pathway: Betalain biosynthesis - Glycine soja (wild soybean)
KEGG pathway gsj00965
Organism: Glycine soja (wild soybean) (Eukaryotes > Plants > Eudicots > Pea family)
Projected from a reference pathway through KEGG orthologs, so not all of it need apply to this organism.
Class: Metabolism > Biosynthesis of other secondary metabolites

Reactions
3,4-Dihydroxy-L-phenylalanine => 4,5-seco-Dopa. 3,4-Dihydroxy-L-phenylalanine + Oxygen <=> 4,5-seco-Dopa (R08836, EC 1.13.11.-). Catalysed by 4,5-DOPA dioxygenase extradiol: 114389526, 114390978.
3,4-Dihydroxy-L-phenylalanine => Dopamine. 3,4-Dihydroxy-L-phenylalanine <=> Dopamine + CO2 (R02080, EC 4.1.1.28). Catalysed by aromatic-L-amino-acid/L-tryptophan decarboxylase: 114367137, 114387038, 114406968, 114418337.
